# Ccdc86
Organism: Rattus norvegicus (translated from human by orthology)
Evidence: text mining, prediction, high-throughput screens or automatic expansion of pathway diagrams; not curated as such by hand
Identifier: Q5XIB5
Protein name: Coiled-coil domain-containing protein 86

Text-mined or predicted regulation:
Transcription factors without a cited paper, each regulates transcription of Ccdc86: A0A8I5ZMQ8, A6IHU9, Egr1, Esr1, Ets1, Foxa1, Foxp1, Gata3, Mitf, Tfap2c [PAZAR, DoRothEA confidence D]; Maff, Max, Myc, Sin3a [ENCODE-proximal]